One subsystem of Gemmobacter-aquarius (paromita98/RECONSTRUCTION-OF-GENOME-SCALE-METABOLIC-MODEL), a genome-scale metabolic model of Paragemmobacter aquarius: 13 reactions and 1 gene.

- H2O + 4-Carboxymethylenebut-2-en-4-olide → H+ + Maleylacetate in the cytosol. 4-Carboxymethylenebut-2-en-4-olide lactonohydrolase (EC 3.1.1.45), no gene assigned.
- H+ + NADH + Maleylacetate → NAD + 3-Oxoadipate in the cytosol. 3-oxoadipate:NAD+ oxidoreductase (EC 1.3.1.32), encoded by NZ_CP028918_1_301839_302882.
- H+ + NADPH + Maleylacetate → NADP + 3-Oxoadipate in the cytosol. 3-oxoadipate:NADP+ oxidoreductase (EC 1.3.1.32), encoded by NZ_CP028918_1_301839_302882.
- H2O + 5-Fluoromuconolactone ⇌ 2 H+ + F- + Maleylacetate in the cytosol. 5-fluoromuconolactone lactonohydrolase (EC 3.1.1.45), no gene assigned.
- H2O + 4-Fluoromuconolactone ⇌ 2 H+ + F- + Maleylacetate in the cytosol. 4-fluoromuconolactone lactonohydrolase (EC 3.1.1.45), no gene assigned.
- H2O + Protoanemonin → H+ + cis-Acetylacrylate in the cytosol. Protoanemonin lactonohydrolase (EC 3.1.1.45), no gene assigned.
- H2O + cis-2-Chlorodienelactone → H+ + 2-Chloromaleylacetate in the cytosol. rxn03801 (EC 3.1.1.45), no gene assigned.
- H2O + 2,5-Dichloro-carboxymethylenebut-2-en-4-olide → H+ + 2,5-Dichloro-4-oxohex-2-enedioate in the cytosol. 4-carboxymethylenebut-2-en-4-olide lactonohydrolase (EC 3.1.1.45), no gene assigned.
- H2O + trans-4-Carboxymethylenebut-2-en-4-olide → H+ + Maleylacetate in the cytosol. 4-carboxymethylenebut-2-en-4-olide lactonohydrolase (EC 3.1.1.45), no gene assigned.
- H2O + 2,3,5-Trichlorodienelactone → H+ + 2,3,5-Trichloromaleylacetate in the cytosol. 2,3,5-trichlorodienelactone lactonohydrolase (EC 3.1.1.45), no gene assigned.
- H2O + 3-Chloro-2-methyldienelactone → H+ + 3-Chloro-2-methylmaleylacetate in the cytosol. dienelactone hydrolase (EC 3.1.1.45), no gene assigned.
- H2O + 2-Chloro-5-methyl-cis-dienelactone → H+ + 2-Chloro-5-methylmaleylacetate in the cytosol. dienelactone hydrolase (EC 3.1.1.45), no gene assigned.
- H+ + NADH + 5-Methylmaleylacetate → NAD + 2-Methyl-3-oxoadipate in the cytosol. maleylacetate reductase (EC 1.3.1.32), encoded by NZ_CP028918_1_301839_302882.

Subsystem: 3,4,6-trichlorocatechol degradation